Vitamin B6 Metabolism (SMP0063592, PW064567)

Organism: Mus musculus
Category: Metabolite Pathway / Metabolic
Propagated by homology from PW000053

Description:
As is commonly known there are many vitamins, the vitamin B complex group being one of the most well known. An important vitamin B complex group vitamin is vitamin B6, which is water-soluble. Moreover, this vitamin comes in various forms, one of which is an active form, known by the name pyridoxal phosphate or PLP. PLP serves as cofactor in a variety of reactions including from amino acid metabolism, (in particular in reactions such as transamination, deamination, and decarboxylation). To complicate matters however, there are in fact seven alternate forms of this same vitamin. These include pyridoxine (PN), pyridoxine 5’-phosphate (PNP), pyridoxal (PL), pyridoxamine (PM), pyridoxamine 5’-phosphate (PMP), 4-pyridoxic acid (PA), and the aforementioned pyridoxal 5’-phosphate (PLP). One of these forms, PA, is in fact a catabolite whose presence is found in excreted urine. For a person to absorb some of these active forms of vitamin B6 such as PLP or PMP they must first be dephosphorylized. This done via an alkaline enzyme phosphatase. There are a wide variety of biproducts from the metabolism in question, most of which find there ways into the urine and from there are excreted. One such biproduct is 4-pyridoxic acid. In fact this last biproduct is found in such large quantities that estimates of vitamin B6 metabolism birproducts show that 4-pyridoxic acid is as much as 40-60% of all the biproducts.Of course, it is not the only product of metabolism. Others include,include pyridoxal, pyridoxamine, and pyridoxine.

Reactions:
1. Glycolaldehyde => Pyridoxine; in Cytosol
2. Pyridoxine + Phosphoric acid => Pyridoxine 5'-phosphate + Water; catalysed by Pyridoxal kinase; EC 2.7.1.35; in Cytosol
3. Pyridoxine 5'-phosphate + Water => Pyridoxine + Phosphoric acid; catalysed by Pyridoxal phosphate phosphatase; in Cytosol
4. Pyridoxal + Phosphoric acid => Pyridoxal 5'-phosphate + Water; catalysed by Pyridoxal kinase; EC 3.1.3.1; in Cytosol
5. Pyridoxal 5'-phosphate + Hydrogen peroxide => Oxygen + Pyridoxine 5'-phosphate; EC 1.4.3.5; in Cytosol
6. Pyridoxal 5'-phosphate + Water => Pyridoxal + Phosphoric acid; catalysed by Pyridoxal phosphate phosphatase; in Cytosol
7. Transport: Pyridoxal [Extracellular Space] => Pyridoxal [Cytosol]
8. Oxygen + Pyridoxal + Water => 4-Pyridoxic acid + Hydrogen peroxide; in Cytosol
9. 4-Pyridoxic acid => 2-Methyl-3-hydroxy-5-formylpyridine-4-carboxylate; in Cytosol
10. 2-Methyl-3-hydroxy-5-formylpyridine-4-carboxylate => 3-Hydroxy-2-methylpyridine-4,5-dicarboxylate; in Cytosol
11. Pyridoxal + Hydrogen peroxide => Oxygen + Pyridoxine; EC 1.4.3.5; in Cytosol
12. Phosphoric acid + Pyridoxamine => Pyridoxamine 5'-phosphate + Water; catalysed by Pyridoxal kinase; EC 2.7.1.35; in Cytosol
13. Oxygen + Pyridoxamine 5'-phosphate + Water => Ammonia + Pyridoxal 5'-phosphate + Hydrogen peroxide; EC 1.4.3.5; in Cytosol
14. Pyridoxamine 5'-phosphate + Water => Phosphoric acid + Pyridoxamine; catalysed by Pyridoxal phosphate phosphatase; EC 3.1.3.1; in Cytosol
15. Transport: Pyridoxamine [Extracellular Space] => Pyridoxamine [Cytosol]
16. Oxygen + Pyridoxamine + Water => Pyridoxal + Ammonia + Hydrogen peroxide; EC 1.4.3.5; in Cytosol

Linked pathways:
Sphingolipid Metabolism (SMP0000034) via Pyridoxal 5'-phosphate; Valine, Leucine, and Isoleucine Degradation (SMP0000032) via Pyridoxal 5'-phosphate; Phenylalanine and Tyrosine Metabolism (SMP0000008) via Pyridoxal 5'-phosphate; Gluconeogenesis (SMP0000128) via Pyridoxal 5'-phosphate; Tyrosine Metabolism (SMP0000006) via Pyridoxal 5'-phosphate; Glycine and Serine Metabolism (SMP0000004) via Pyridoxal 5'-phosphate; Porphyrin Metabolism (SMP0000024) via Pyridoxal 5'-phosphate

Metabolites:
2-Methyl-3-hydroxy-5-formylpyridine-4-carboxylate; 3-Hydroxy-2-methylpyridine-4,5-dicarboxylate; 4-Pyridoxic acid; Ammonia; Glycolaldehyde; Hydrogen peroxide; Oxygen; Phosphoric acid; Pyridoxal; Pyridoxal 5'-phosphate; Pyridoxamine; Pyridoxamine 5'-phosphate; Pyridoxine; Pyridoxine 5'-phosphate; Water

References:
PMID 3478679, PMID 16141072, PMID 19468303, PMID 15489334, PMID 10377246, PMID 10190983